L-leucine biosynthesis in Yoonia vestfoldensis

Class: Amino-acid biosynthesis. Proteins placed by automatic annotation (unreviewed entries).

Sub-pathway: L-leucine from 3-methyl-2-oxobutanoate
Step 1 of 4: 2-isopropylmalate synthase (EC 2.3.3.13). Genes: leuA (LOKVESSMR4R_00575, A0A1Y0E964)
  3-methyl-2-oxobutanoate + acetyl-CoA + H2O = (2S)-2-isopropylmalate + CoA + H(+) [RHEA:21524]
Step 2 of 4: 3-isopropylmalate dehydratase (EC 4.2.1.33). Genes: leuC (LOKVESSMR4R_02729, A0A1Y0EEJ4), leuD1 (LOKVESSMR4R_02728, A0A1Y0EFE8)
  (2R,3S)-3-isopropylmalate = (2S)-2-isopropylmalate [RHEA:32287]
Step 3 of 4: 3-isopropylmalate dehydrogenase (EC 1.1.1.85). Genes: leuB (LOKVESSMR4R_02725, A0A1Y0EF02)
  (2R,3S)-3-isopropylmalate + NAD(+) = 4-methyl-2-oxopentanoate + CO2 + NADH [RHEA:32271]
Step 4 of 4: branched-chain-amino-acid transaminase (EC 2.6.1.42). Genes: ilvE (LOKVESSMR4R_02290, A0A1Y0ED85)
  L-leucine + 2-oxoglutarate = 4-methyl-2-oxopentanoate + L-glutamate [RHEA:18321]
  L-valine + 2-oxoglutarate = 3-methyl-2-oxobutanoate + L-glutamate [RHEA:24813]
  L-isoleucine + 2-oxoglutarate = (S)-3-methyl-2-oxopentanoate + L-glutamate [RHEA:24801]
Step 4 of 4: branched-chain-amino-acid transaminase (EC 2.6.1.42). Genes: ilvE (LOKVESSMR4R_03365, A0A1Y0EGR5)
  L-isoleucine + 2-oxoglutarate = (S)-3-methyl-2-oxopentanoate + L-glutamate [RHEA:24801]
  L-valine + 2-oxoglutarate = 3-methyl-2-oxobutanoate + L-glutamate [RHEA:24813]
  L-leucine + 2-oxoglutarate = 4-methyl-2-oxopentanoate + L-glutamate [RHEA:18321]
